# Cell wall organisation > cutin and suberin > cuticular lipid formation > alkane-forming pathway > CER1-CER3 alkane-forming complex > aldehyde decarbonylase component CER1

Organism: Vanilla planifolia
Source: MapMan bin assignment (PLAZA 5.0)

Genes assigned to this bin (3):
- HPP92_011360
- HPP92_022086
- HPP92_022087

Identifier: 21.9.1.7.1.1
Parent bin: Cell wall organisation > cutin and suberin > cuticular lipid formation > alkane-forming pathway > CER1-CER3 alkane-forming complex
